Organism: Aspergillus luchuensis. Proteins placed by automatic annotation (unreviewed entries).

Sub-pathway: 5-aminolevulinate from glycine
Step 1 of 1: 5-aminolevulinate synthase (EC 2.3.1.37). Genes: HEM1 (AKAW2_70834S, A0A146FYL2)
  succinyl-CoA + glycine + H(+) = 5-aminolevulinate + CO2 + CoA [RHEA:12921]

Sub-pathway: coproporphyrinogen-III from 5-aminolevulinate
Step 1 of 4: porphobilinogen synthase (EC 4.2.1.24). Genes: HEM2 (AKAW2_30961A, A0A146FUB2)
  2 5-aminolevulinate = porphobilinogen + 2 H2O + H(+) [RHEA:24064]
Step 2 of 4: hydroxymethylbilane synthase (EC 2.5.1.61). Genes: HEM3 (AKAW2_31287S, A0A146F6R9)
  4 porphobilinogen + H2O = hydroxymethylbilane + 4 NH4(+) [RHEA:13185]
Step 4 of 4: uroporphyrinogen decarboxylase (EC 4.1.1.37). Genes: HEM12 (AKAW2_20566S, A0A146FP48)
  uroporphyrinogen III + 4 H(+) = coproporphyrinogen III + 4 CO2 [RHEA:19865]
  uroporphyrinogen I + 4 H(+) = coproporphyrinogen I + 4 CO2 [RHEA:31239]

Sub-pathway: protoporphyrin-IX from protoporphyrinogen-IX
Step 1 of 1: protoporphyrinogen oxidase (EC 1.3.3.4). Genes: HEM14 (AKAW2_80138S, A0A146F7Z5)
  protoporphyrinogen IX + 3 O2 = protoporphyrin IX + 3 H2O2 [RHEA:25576]

Not placed at a step:
Other members. Genes: HEM13 (AKAW2_11286A, A0A146F3L0), AKAW2_51859A (A0A146FA47), AKAW2_20916S (A0A146FMY2)

Pathway: protoporphyrin-IX biosynthesis (porphyrin-containing compound metabolism) in Aspergillus luchuensis.
